A KEGG organism pathway
Organism: Allofrancisella guangzhouensis (Prokaryotes > Bacteria > other Gammaproteobacteria > Allofrancisella)
Projected from a reference pathway through KEGG orthologs, so not all of it need apply to this organism.
Only part of this genome's gene assignments is listed here.

## Reactions
  L-Alanine <=> D-Alanine (R00401, EC 5.1.1.1). Catalysed by alanine racemase: alr (SD28_04170).
  D-Glutamine => D-Glutamate. D-Glutamine + H2O <=> D-Glutamate + Ammonia (R01579, EC 3.5.1.2). Catalysed by glutaminase: SD28_00620.
  D-Glutamate => UDP-N-acetylmuramoyl-L-alanyl-D-glutamate. ATP + UDP-N-acetylmuramoyl-L-alanine + D-Glutamate <=> ADP + Orthophosphate + UDP-N-acetylmuramoyl-L-alanyl-D-glutamate (R02783, EC 6.3.2.9). Catalysed by UDP-N-acetylmuramoylalanine--D-glutamate ligase: SD28_07210.
  L-Glutamate <=> D-Glutamate (R00260, EC 5.1.1.3). Catalysed by glutamate racemase: SD28_04295.

Name of this pathway: D-Amino acid metabolism - Allofrancisella guangzhouensis
KEGG pathway fgu00470
Class: Metabolism > Metabolism of other amino acids
